Glycogen biosynthesis in Danio rerio

Class: Glycan biosynthesis. Proteins placed by automatic annotation (unreviewed entries).

Member: glycogen(starch) synthase (EC 2.4.1.11). Genes: gys2 (Q5RGX8), gys1 (Q7SYB8)
  [(1->4)-alpha-D-glucosyl](n) + UDP-alpha-D-glucose = [(1->4)-alpha-D-glucosyl](n+1) + UDP + H(+) [RHEA:18549]
Member: UTP--glucose-1-phosphate uridylyltransferase (EC 2.7.7.9). Genes: ugp2a (B8JMZ1), ugp2b (F1QDY2)
  alpha-D-glucose 1-phosphate + UTP + H(+) = UDP-alpha-D-glucose + diphosphate [RHEA:19889]
Other members. Genes: gys2 (A0AC58J5J7), gys1 (A0ACM8Q0I1)
